# Protein processing in endoplasmic reticulum - Porcisia hertigi
KEGG pathway phet04141
Organism: Porcisia hertigi (Eukaryotes > Protists > Euglenozoa > Kinetoplasts)
Derived from the reference map by orthology, which does not show that the pathway is active here.
Class: Genetic Information Processing > Folding, sorting and degradation

The endoplasmic reticulum (ER) is a subcellular organelle where proteins are folded with the help of lumenal chaperones. Newly synthesized peptides enter the ER via the sec61 pore and are glycosylated. Correctly folded proteins are packaged into transport vesicles that shuttle them to the Golgi complex. Misfolded proteins are retained within the ER lumen in complex with molecular chaperones. Proteins that are terminally misfolded bind to BiP and are directed toward degradation through the proteasome in a process called ER-associated degradation (ERAD). Accumulation of misfolded proteins in the ER causes ER stress and activates a signaling pathway called the unfolded protein response (UPR). In certain severe situations, however, the protective mechanisms activated by the UPR are not sufficient to restore normal ER function and cells die by apoptosis.

[Interactions and regulation (reference wiring, genes placed by orthology)]
JKF63_02361/JKF63_07056 binds JKF63_00933/JKF63_04635 and JKF63_07332.
JKF63_04629 binds JKF63_00125 and JKF63_00940.

[Genes]
JKF63_03645 (94289723): mannosyl-oligosaccharide glucosidase [K01228; EC 3.2.1.106]
JKF63_07061 (94293082): S-phase kinase-associated protein 1 [K03094]
JKF63_07785 (94293793): translation initiation factor 2 subunit 1 [K03237]
JKF63_03707 (94289783): heat shock 70kDa protein 1/6/8 [K03283]
JKF63_03708 (94289784): heat shock 70kDa protein 1/6/8 [K03283]
JKF63_03709 (94289785): heat shock 70kDa protein 1/6/8 [K03283]
JKF63_03710 (94289786): heat shock 70kDa protein 1/6/8 [K03283]
JKF63_03711 (94289787): heat shock 70kDa protein 1/6/8 [K03283]
JKF63_03712 (94289788): heat shock 70kDa protein 1/6/8 [K03283]
JKF63_03713 (94289789): heat shock 70kDa protein 1/6/8 [K03283]
JKF63_03714 (94289790): heat shock 70kDa protein 1/6/8 [K03283]
JKF63_03715 (94289791): heat shock 70kDa protein 1/6/8 [K03283]
JKF63_04976 (94291023): E3 ubiquitin-protein ligase RBX1 [K03868; EC 2.3.2.32]
JKF63_05643 (94291677): E3 ubiquitin-protein ligase RBX1 [K03868; EC 2.3.2.32]
JKF63_02014 (94288134): molecular chaperone HtpG [K04079]
JKF63_07859 (94293864): molecular chaperone HtpG [K04079]
JKF63_00050 (94286181): ubiquilin [K04523]
JKF63_01685 (94287808): ubiquitin-conjugating enzyme E2 J2 [K04554; EC 2.3.2.23]
JKF63_06492 (94292518): mannosyl-oligosaccharide alpha-1,3-glucosidase [K05546; EC 3.2.1.207]
JKF63_01122 (94287248): ubiquitin-conjugating enzyme E2 D [K06689; EC 2.3.2.23]
JKF63_01107 (94287233): dolichyl-diphosphooligosaccharide---protein glycosyltransferase [K07151; EC 2.4.99.18]
JKF63_04602 (94290661): protein transport protein SEC61 subunit gamma and related proteins [K07342]
JKF63_07332 (94293348): GTP-binding protein SAR1 [K07953; EC 3.6.5.-]
JKF63_03970 (94290043): calreticulin [K08057]
JKF63_00205 (94286334): DnaJ homolog subfamily B member 12 [K09518]
JKF63_06780 (94292806): DnaJ homolog subfamily C member 3 [K09523]
JKF63_01462 (94287586): translocation protein SEC63 [K09540]
JKF63_01786 (94287909): protein disulfide-isomerase A6 [K09584; EC 5.3.4.1]
JKF63_04091 (94290162): protein disulfide-isomerase A6 [K09584; EC 5.3.4.1]
JKF63_06258 (94292285): lectin, mannose-binding 1 [K10080]
JKF63_06172 (94292200): E3 ubiquitin-protein ligase synoviolin [K10601; EC 2.3.2.27]
JKF63_03122 (94289220): UV excision repair protein RAD23 [K10839]
JKF63_07050 (94293071): protein transport protein SEC61 subunit alpha [K10956]
JKF63_00463 (94286591): UDP-glucose:glycoprotein glucosyltransferase [K11718; EC 2.4.1.-]
JKF63_04355 (94290418): translocon-associated protein subunit alpha [K13249]
JKF63_00125 (94286254): transitional endoplasmic reticulum ATPase [K13525]
JKF63_00883 (94287009): ubiquitin thioesterase OTU1 [K13719; EC 3.1.2.-]
JKF63_02205 (94288323): Derlin-2/3 [K13989]
JKF63_05733 (94291764): Derlin-2/3 [K13989]
JKF63_00430 (94286558): HSP20 family protein [K13993]
JKF63_02361 (94288466): protein transport protein SEC13 [K14004]
JKF63_07056 (94293077): protein transport protein SEC31 [K14005]
JKF63_00933 (94287059): protein transport protein SEC23 [K14006]
JKF63_04635 (94290693): protein transport protein SEC24 [K14007]
JKF63_04629 (94290687): nuclear protein localization protein 4 [K14015]
JKF63_00940 (94287066): ubiquitin fusion degradation protein 1 [K14016]
JKF63_05672 (94291705): phospholipase A-2-activating protein [K14018]
